L-asparagine biosynthesis in Acromyrmex echinatior

Class: Amino-acid biosynthesis. Proteins placed by automatic annotation (unreviewed entries).

Sub-pathway: L-asparagine from L-aspartate (L-Gln route)
Step 1 of 1: asparagine synthase (glutamine-hydrolyzing) (EC 6.3.5.4). Genes: G5I_12834 (F4X3F1)
  L-aspartate + L-glutamine + ATP + H2O = L-asparagine + L-glutamate + AMP + diphosphate + H(+) [RHEA:12228]
